Organism: Methylobacterium durans. Proteins placed by automatic annotation (unreviewed entries).

Sub-pathway: (S)-allantoin from urate
Step 1 of 3: factor independent urate hydroxylase (EC 1.7.3.3). Genes: pucL (DK389_23800, A0A2U8WBG0)
  urate + O2 + H2O = 5-hydroxyisourate + H2O2 [RHEA:21368]
Step 3 of 3: 2-oxo-4-hydroxy-4-carboxy-5-ureidoimidazoline decarboxylase (EC 4.1.1.97); hydroxyisourate hydrolase (EC 3.5.2.17). Genes: DK389_23805 (A0A2U8WAD0)
  5-hydroxy-2-oxo-4-ureido-2,5-dihydro-1H-imidazole-5-carboxylate + H(+) = (S)-allantoin + CO2 [RHEA:26301]
  5-hydroxyisourate + H2O = 5-hydroxy-2-oxo-4-ureido-2,5-dihydro-1H-imidazole-5-carboxylate + H(+) [RHEA:23736]

Pathway: urate degradation (purine metabolism) in Methylobacterium durans.
